Organism: Thalassococcus profundi. Proteins placed by automatic annotation (unreviewed entries).

Sub-pathway: menaquinol from 1,4-dihydroxy-2-naphthoate
Step 2 of 2: demethylmenaquinone methyltransferase (EC 2.1.1.163); 2-methoxy-6-polyprenyl-1,4-benzoquinol methylase (EC 2.1.1.201). Genes: ubiE (DU478_01595, A0A369TSM6)
  a 2-demethylmenaquinol + S-adenosyl-L-methionine = a menaquinol + S-adenosyl-L-homocysteine + H(+) [RHEA:42640]
  a 2-methoxy-6-(all-trans-polyprenyl)benzene-1,4-diol + S-adenosyl-L-methionine = a 5-methoxy-2-methyl-3-(all-trans-polyprenyl)benzene-1,4-diol + S-adenosyl-L-homocysteine + H(+) [RHEA:28286]

Pathway: menaquinone biosynthesis (quinol/quinone metabolism) in Thalassococcus profundi.
